# Fluorobenzoate degradation - Sphingomonas naphthae
KEGG pathway snap00364
Organism: Sphingomonas naphthae (Prokaryotes > Bacteria > Alphaproteobacteria > Sphingomonas)
Genes are placed on KEGG's reference pathway by orthology. The organism may not use every step.
Class: Metabolism > Xenobiotics biodegradation and metabolism

Reactions
* 2-Fluorobenzoate => 2-Fluorocyclohexadiene-cis,cis-1,2-diol-1-carboxylate. 2-Fluorobenzoate + NADH + H+ + Oxygen <=> 2-Fluorocyclohexadiene-cis,cis-1,2-diol-1-carboxylate + NAD+ (R08100, EC 1.14.12.10). Catalysed by benzoate/toluate 1,2-dioxygenase subunit alpha: PQ455_02550, PQ455_03745; benzoate/toluate 1,2-dioxygenase subunit beta: benB (PQ455_02555), PQ455_03740; benzoate/toluate 1,2-dioxygenase reductase component: benC (PQ455_02560).
* 2-Fluorobenzoate => 6-Fluorocyclohexadiene-cis,cis-1,2-diol-1-carboxylate. 2-Fluorobenzoate + NADH + H+ + Oxygen <=> 6-Fluorocyclohexadiene-cis,cis-1,2-diol-1-carboxylate + NAD+ (R08101, EC 1.14.12.10). Catalysed by benzoate/toluate 1,2-dioxygenase subunit alpha: PQ455_02550, PQ455_03745; benzoate/toluate 1,2-dioxygenase subunit beta: benB, PQ455_03740; benzoate/toluate 1,2-dioxygenase reductase component: benC.
* 3-Fluorocatechol => 2-Fluoro-cis,cis-muconate. 3-Fluorocatechol + Oxygen <=> 2-Fluoro-cis,cis-muconate (R08114, EC 1.13.11.1). Catalysed by catechol 1,2-dioxygenase: PQ455_02545.
* 5-Fluoromuconolactone => 2-Maleylacetate. 5-Fluoromuconolactone + H2O <=> 2-Maleylacetate + Hydrofluoric acid (R08120, EC 3.1.1.45). Catalysed by carboxymethylenebutenolidase: PQ455_16920.
* 4-Fluorocatechol => 3-Fluoro-cis,cis-muconate. 4-Fluorocatechol + Oxygen <=> 3-Fluoro-cis,cis-muconate (R08115, EC 1.13.11.1). Catalysed by catechol 1,2-dioxygenase: PQ455_02545.
* 3-Fluoro-cis,cis-muconate <=> 4-Fluoromuconolactone (R08116, EC 5.5.1.1). Catalysed by muconate cycloisomerase: PQ455_02535, PQ455_04695.
* 4-Fluoromuconolactone => 2-Maleylacetate. 4-Fluoromuconolactone + H2O <=> 2-Maleylacetate + Hydrofluoric acid (R08121, EC 3.1.1.45). Catalysed by carboxymethylenebutenolidase: PQ455_16920.
* 3-Fluorobenzoate => 3-Fluorocyclohexadiene-cis,cis-1,2-diol-1-carboxylate. 3-Fluorobenzoate + NADH + Oxygen + H+ <=> 3-Fluorocyclohexadiene-cis,cis-1,2-diol-1-carboxylate + NAD+ (R08108, EC 1.14.12.10). Catalysed by benzoate/toluate 1,2-dioxygenase subunit alpha: PQ455_02550, PQ455_03745; benzoate/toluate 1,2-dioxygenase subunit beta: benB, PQ455_03740; benzoate/toluate 1,2-dioxygenase reductase component: benC.
* 3-Fluorocyclohexadiene-cis,cis-1,2-diol-1-carboxylate => 3-Fluorocatechol. 3-Fluorocyclohexadiene-cis,cis-1,2-diol-1-carboxylate + NAD+ <=> 3-Fluorocatechol + NADH + CO2 + H+ (R08111, EC 1.3.1.25). Catalysed by dihydroxycyclohexadiene carboxylate dehydrogenase: benD (PQ455_02565).
* 3-Fluorobenzoate => 5-Fluorocyclohexadiene-cis,cis-1,2-diol-1-carboxylate. 3-Fluorobenzoate + NADH + H+ + Oxygen <=> 5-Fluorocyclohexadiene-cis,cis-1,2-diol-1-carboxylate + NAD+ (R08109, EC 1.14.12.10). Catalysed by benzoate/toluate 1,2-dioxygenase subunit alpha: PQ455_02550, PQ455_03745; benzoate/toluate 1,2-dioxygenase subunit beta: benB, PQ455_03740; benzoate/toluate 1,2-dioxygenase reductase component: benC.
* 5-Fluorocyclohexadiene-cis,cis-1,2-diol-1-carboxylate => 4-Fluorocatechol. 5-Fluorocyclohexadiene-cis,cis-1,2-diol-1-carboxylate + NAD+ <=> 4-Fluorocatechol + NADH + CO2 + H+ (R08112, EC 1.3.1.25). Catalysed by dihydroxycyclohexadiene carboxylate dehydrogenase: benD.
* 4-Fluorobenzoate => 4-Fluorocyclohexadiene-cis,cis-1,2-diol-1-carboxylate. 4-Fluorobenzoate + NADH + H+ + Oxygen <=> 4-Fluorocyclohexadiene-cis,cis-1,2-diol-1-carboxylate + NAD+ (R08110, EC 1.14.12.10). Catalysed by benzoate/toluate 1,2-dioxygenase subunit alpha: PQ455_02550, PQ455_03745; benzoate/toluate 1,2-dioxygenase subunit beta: benB, PQ455_03740; benzoate/toluate 1,2-dioxygenase reductase component: benC.
* 4-Fluorocyclohexadiene-cis,cis-1,2-diol-1-carboxylate => 4-Fluorocatechol. 4-Fluorocyclohexadiene-cis,cis-1,2-diol-1-carboxylate + NAD+ <=> 4-Fluorocatechol + NADH + CO2 + H+ (R08113, EC 1.3.1.25). Catalysed by dihydroxycyclohexadiene carboxylate dehydrogenase: benD.
